# Nucleotide excision repair - Hujiaoplasma nucleasis
KEGG pathway tbk03420
Organism: Hujiaoplasma nucleasis (Prokaryotes > Bacteria > Mycoplasmatota > Hujiaoplasma)
Genes are placed on KEGG's reference pathway by orthology. The organism may not use every step.
Class: Genetic Information Processing > Replication and repair

Genes:
mfd (HF295_06540): transcription-repair coupling factor [K03723; EC 5.6.2.4]
uvrA (HF295_06415): excinuclease ABC subunit UvrA [K03701]
uvrB (HF295_06965): excinuclease ABC subunit UvrB [K03702]
uvrC (HF295_03910): excinuclease ABC subunit UvrC [K03703]
HF295_06405: UvrD-helicase domain-containing protein [K03657; EC 5.6.2.4]
ligA (HF295_06410): NAD-dependent DNA ligase LigA [K01972; EC 6.5.1.2]
HF295_05630: ATP-dependent DNA helicase [K10844; EC 5.6.2.3]
